EMBL GEMs Desulfovibrio gracilis DSM 16080: Transport, Inner Membrane
Organism: Desulfovibrio gracilis DSM 16080
102 reactions and 50 genes.
The model file names no subsystems; reactions are grouped by the subsystem or pathway that their identifiers have in BiGG, VMH, KEGG or MetaCyc, so a group may be only a fragment of its pathway.

reaction | equation | compartment | EC | gene rule | PMID
2AGPG140tipp: 2-Acyl-sn-glycero-3-phosphoglycerol (n-C14:0) transporter via facilitated diffusion (periplasm) | 2-Acyl-sn-glycero-3-phosphoglycerol (n-C14:0) [periplasm] => 2-Acyl-sn-glycero-3-phosphoglycerol (n-C14:0) [cytosol] | several | - | - | -
2AGPG141tipp: 2-Acyl-sn-glycero-3-phosphoglycerol (n-C14:1) transporter via facilitated diffusion (periplasm) | 2-Acyl-sn-glycero-3-phosphoglycerol (n-C14:1) [periplasm] => 2-Acyl-sn-glycero-3-phosphoglycerol (n-C14:1) [cytosol] | several | - | - | -
2AGPG160tipp: 2-Acyl-sn-glycero-3-phosphoglycerol (n-C16:0) transporter via facilitated diffusion (periplasm) | 2-Acyl-sn-glycero-3-phosphoglycerol (n-C16:0) [periplasm] => 2-Acyl-sn-glycero-3-phosphoglycerol (n-C16:0) [cytosol] | several | - | - | -
2AGPG180tipp: 2-Acyl-sn-glycero-3-phosphoglycerol (n-C18:0) transporter via facilitated diffusion (periplasm) | 2-Acyl-sn-glycero-3-phosphoglycerol (n-C18:0) [periplasm] => 2-Acyl-sn-glycero-3-phosphoglycerol (n-C18:0) [cytosol] | several | - | - | -
2DHGLCNkt_tpp: 2DHGLCNkt tpp | H+ [periplasm] + 2-Dehydro-D-gluconate [periplasm] => H+ [cytosol] + 2-Dehydro-D-gluconate [cytosol] | several | - | - | -
3MBt2pp: H+/Isovalerate symport (periplasm) | H+ [periplasm] + 3-Methylbutanoic acid [periplasm] => H+ [cytosol] + 3-Methylbutanoic acid [cytosol] | several | - | WP_078717311.1 | -
3MBt4pp: Na+/Isovalerate symport (periplasm) | Sodium [periplasm] + 3-Methylbutanoic acid [periplasm] => Sodium [cytosol] + 3-Methylbutanoic acid [cytosol] | several | - | WP_078717311.1 | -
3OXOADPt_pp: 3OXOADPt LPAREN pp RPAREN | H+ [periplasm] + 3-Oxoadipate [periplasm] <=> H+ [cytosol] + 3-Oxoadipate [cytosol] | several | - | - | -
4HOXPACt2pp: 4 hydroxyphenylacetate transport in via proton symport periplasm | H+ [periplasm] + 4-Hydroxyphenylacetate [periplasm] => H+ [cytosol] + 4-Hydroxyphenylacetate [cytosol] | several | - | WP_078716126.1 | -
ACt2rpp: Acetate reversible transport via proton symport (periplasm) | Acetate [periplasm] + H+ [periplasm] <=> Acetate [cytosol] + H+ [cytosol] | several | - | WP_078717311.1 | -
ACt4pp: Na+/Acetate symport (periplasm) | Acetate [periplasm] + Sodium [periplasm] <=> Acetate [cytosol] + Sodium [cytosol] | several | - | WP_078717311.1 | -
ALAabcpp: L-alanine transport via ABC system (periplasm) | ATP [cytosol] + H2O [cytosol] + L-Alanine [periplasm] => ADP [cytosol] + L-Alanine [cytosol] + H+ [cytosol] + Phosphate [cytosol] | several | - | WP_078715619.1 and WP_078715620.1 and WP_078716015.1 and WP_078716017.1 and WP_078716397.1 | -
ALAALAabcpp: D-alanyl-D-alanine (DalaDala) transport via ABC system (periplasm) | ATP [cytosol] + H2O [cytosol] + D-Alanyl-D-alanine [periplasm] => ADP [cytosol] + D-Alanyl-D-alanine [cytosol] + H+ [cytosol] + Phosphate [cytosol] | several | - | (WP_078716109.1 and WP_078716110.1 and WP_078716387.1 and WP_078716388.1 and WP_078716552.1) or (WP_078716109.1 and WP_078716110.1 and WP_078716387.1 and WP_078716552.1 and WP_078716941.1) | -
BTOHt2rpp: Butanol transport via proton symport (periplasm) | H+ [periplasm] + Butanol [periplasm] <=> H+ [cytosol] + Butanol [cytosol] | several | - | - | -
BUTt2rpp: Butyrate transport via proton symport, reversible (periplasm) | Butyrate (n-C4:0) [periplasm] + H+ [periplasm] <=> Butyrate (n-C4:0) [cytosol] + H+ [cytosol] | several | - | WP_078717311.1 | -
BUTt4pp: Butyrate transport via sodium symport (periplasm) | Butyrate (n-C4:0) [periplasm] + Sodium [periplasm] => Butyrate (n-C4:0) [cytosol] + Sodium [cytosol] | several | - | WP_078717311.1 | -
BZt1pp: Benzoate transport in via proton symport (periplasm) | H+ [periplasm] + Benzoate [periplasm] => H+ [cytosol] + Benzoate [cytosol] | several | - | WP_078717435.1 | -
CA2abcpp: Calcium transport via ABC system (periplasm) | ATP [cytosol] + H2O [cytosol] + Calcium [periplasm] => ADP [cytosol] + Calcium [cytosol] + H+ [cytosol] + Phosphate [cytosol] | several | 3.6.3.8 | WP_078715888.1 | -
CGLYabcpp: L-Cysteinylglycine (Cys-Gly) transport via ABC system (periplasm) | ATP [cytosol] + H2O [cytosol] + Cys-Gly [periplasm] => ADP [cytosol] + Cys-Gly [cytosol] + H+ [cytosol] + Phosphate [cytosol] | several | - | (WP_078716109.1 and WP_078716110.1 and WP_078716387.1 and WP_078716388.1 and WP_078716552.1) or (WP_078716109.1 and WP_078716110.1 and WP_078716387.1 and WP_078716552.1 and WP_078716941.1) | -
CHLt2pp: Choline transport via proton symport (periplasm) | Choline [periplasm] + H+ [periplasm] => Choline [cytosol] + H+ [cytosol] | several | - | WP_078715734.1 or WP_078717144.1 or WP_078717433.1 | -
CO2tpp: CO2 transporter via diffusion (periplasm) | CO2 [periplasm] <=> CO2 [cytosol] | several | - | none (spontaneous) | -
CRNt2rpp: L-carnitine outward transport (H+ antiport) | L-Carnitine [periplasm] + H+ [periplasm] <=> L-Carnitine [cytosol] + H+ [cytosol] | several | - | WP_078716023.1 | -
CTBTabcpp: Crotonobetaine transport via ABC system (periplasm) | ATP [cytosol] + H2O [cytosol] + Crotonobetaine [periplasm] => ADP [cytosol] + Crotonobetaine [cytosol] + H+ [cytosol] + Phosphate [cytosol] | several | - | - | -
CTBTt2rpp: Cronobetaine outward transport (H+ antiport) | Crotonobetaine [periplasm] + H+ [periplasm] <=> Crotonobetaine [cytosol] + H+ [cytosol] | several | - | WP_078716023.1 | -
CUabcpp: Copper transport via ABC system (periplasm) | ATP [cytosol] + H2O [cytosol] + Cu2+ [periplasm] => ADP [cytosol] + Cu2+ [cytosol] + H+ [cytosol] + Phosphate [cytosol] | several | 3.6.3.4 | WP_078715714.1 | -
ETOHtrpp: Ethanol reversible transport via diffusion (periplasm) | Ethanol [periplasm] <=> Ethanol [cytosol] | several | - | none (spontaneous) | -
FEENTERtpp: Enterochelin transport (secretion) | Enterochelin [cytosol] + H+ [periplasm] => H+ [cytosol] + Enterochelin [periplasm] | several | - | - | -
G3PGabcpp: Sn-glycerol-3-phosphoglycerol transport via ABC system (periplasm) | ATP [cytosol] + H2O [cytosol] + Glycerophosphoglycerol [periplasm] => ADP [cytosol] + Glycerophosphoglycerol [cytosol] + H+ [cytosol] + Phosphate [cytosol] | several | - | - | -
GLCURt2rpp: D-glucuronate transport via proton symport, reversible (periplasm) | D-Glucuronate [periplasm] + H+ [periplasm] <=> D-Glucuronate [cytosol] + H+ [cytosol] | several | - | - | -
GLNabcpp: L-glutamine transport via ABC system (periplasm) | ATP [cytosol] + H2O [cytosol] + L-Glutamine [periplasm] => ADP [cytosol] + L-Glutamine [cytosol] + H+ [cytosol] + Phosphate [cytosol] | several | 3.6.3.21 | (WP_078716120.1 and WP_078717974.1) or (WP_078716120.1 and WP_078716121.1 and WP_078716122.1) | -
GLYBt2pp: Glycine betaine transport via proton symport (periplasm) | Glycine betaine [periplasm] + H+ [periplasm] => Glycine betaine [cytosol] + H+ [cytosol] | several | - | WP_078716023.1 | -
GLYC3Pabcpp: Sn-Glycerol 3-phosphate transport via ABC system (periplasm) | ATP [cytosol] + H2O [cytosol] + Glycerol 3-phosphate [periplasm] => ADP [cytosol] + Glycerol 3-phosphate [cytosol] + H+ [cytosol] + Phosphate [cytosol] | several | 3.6.3.20 | - | -
GLYCLTt2rpp: Glycolate transport via proton symport, reversible (periplasm) | Glycolate [periplasm] + H+ [periplasm] <=> Glycolate [cytosol] + H+ [cytosol] | several | - | WP_078717388.1 | -
GLYCtpp: Glycerol transport via channel (periplasm) | Glycerol [cytosol] <=> Glycerol [periplasm] | several | - | none (spontaneous) | -
GUAt2pp: Guanine transport in via proton symport (periplasm) | Guanine [periplasm] + H+ [periplasm] => Guanine [cytosol] + H+ [cytosol] | several | - | WP_078717211.1 | -
GUAtpp: Guanine transport via diffusion (periplasm) | Guanine [periplasm] <=> Guanine [cytosol] | several | - | WP_078716623.1 | -
H2Otpp: H2O transport via diffusion (periplasm) | H2O [periplasm] <=> H2O [cytosol] | several | - | none (spontaneous) | -
H2tpp: Hydrogen transport diffusion (periplasm) | H2 [periplasm] <=> H2 [cytosol] | several | - | none (spontaneous) | -
HEXt2rpp: Hexanoate transport via proton symport, reversible (periplasm) | H+ [periplasm] + Hexanoate (n-C6:0) [periplasm] <=> H+ [cytosol] + Hexanoate (n-C6:0) [cytosol] | several | - | - | -
HPPPNt2rpp: 3-(3-hydroxyphenyl)propionate transport via proton symport, reversible (periplasm) | 3-(3-hydroxy-phenyl)propionate [periplasm] + H+ [periplasm] <=> 3-(3-hydroxy-phenyl)propionate [cytosol] + H+ [cytosol] | several | - | WP_078716408.1 | -
HYXNtpp: Hypoxanthine transport (periplasm) | Hypoxanthine [periplasm] <=> Hypoxanthine [cytosol] | several | - | - | -
ILEabcpp: L-isoleucine transport via ABC system (periplasm) | ATP [cytosol] + H2O [cytosol] + L-Isoleucine [periplasm] => ADP [cytosol] + H+ [cytosol] + L-Isoleucine [cytosol] + Phosphate [cytosol] | several | - | (WP_078715619.1 and WP_078715620.1 and WP_078716015.1 and WP_078716016.1 and WP_078716017.1) or (WP_078715619.1 and WP_078715620.1 and WP_078716015.1 and WP_078716017.1 and WP_078716397.1) | -
K2L4Aabcpp: KDO(2)-lipid IV A transport via ABC system (periplasm) | ATP [cytosol] + H2O [cytosol] + KDO(2)-lipid IV(A) [cytosol] => ADP [cytosol] + H+ [cytosol] + Phosphate [cytosol] + KDO(2)-lipid IV(A) [periplasm] | several | - | WP_078715674.1 | -
LEUabcpp: L-leucine transport via ABC system (periplasm) | ATP [cytosol] + H2O [cytosol] + L-Leucine [periplasm] => ADP [cytosol] + H+ [cytosol] + L-Leucine [cytosol] + Phosphate [cytosol] | several | - | (WP_078715619.1 and WP_078715620.1 and WP_078716015.1 and WP_078716016.1) or (WP_078715619.1 and WP_078715620.1 and WP_078716015.1 and WP_078716016.1 and WP_078716017.1) or (WP_078715619.1 and WP_078715620.1 and WP_078716015.1 and WP_078716017.1 and WP_078716397.1) | -
MEOHtrpp: Methanol reversible transport via diffusion (periplasm) | Methanol [periplasm] <=> Methanol [cytosol] | several | - | none (spontaneous) | -
MSO3abcpp: Methanesulfonate transport via ABC system (periplasm) | ATP [cytosol] + H2O [cytosol] + Methanesulfonate [periplasm] => ADP [cytosol] + H+ [cytosol] + Methanesulfonate [cytosol] + Phosphate [cytosol] | several | - | - | -
NH4t4pp: Ammonium transport out via K+ antiport (periplasm) | Potassium [cytosol] + Ammonium [periplasm] => Ammonium [cytosol] + Potassium [periplasm] | several | - | WP_078717677.1 | -
PA120abcpp: Phosphatidate transport via ABC system (n-C12:0, periplasm) | ATP [cytosol] + H2O [cytosol] + 1,2-didodecanoyl-sn-glycerol 3-phosphate [cytosol] => ADP [cytosol] + H+ [cytosol] + Phosphate [cytosol] + 1,2-didodecanoyl-sn-glycerol 3-phosphate [periplasm] | several | - | WP_078715674.1 | -
PA140abcpp: Phosphatidate transport via ABC system (n-C14:0, periplasm) | ATP [cytosol] + H2O [cytosol] + 1,2-ditetradecanoyl-sn-glycerol 3-phosphate [cytosol] => ADP [cytosol] + H+ [cytosol] + Phosphate [cytosol] + 1,2-ditetradecanoyl-sn-glycerol 3-phosphate [periplasm] | several | - | WP_078715674.1 | -
PA141abcpp: Phosphatidate transport via ABC system (n-C14:1, periplasm) | ATP [cytosol] + H2O [cytosol] + 1,2-ditetradec-7-enoyl-sn-glycerol 3-phosphate [cytosol] => ADP [cytosol] + H+ [cytosol] + Phosphate [cytosol] + 1,2-ditetradec-7-enoyl-sn-glycerol 3-phosphate [periplasm] | several | - | WP_078715674.1 | -
PA160abcpp: Phosphatidate transport via ABC system (n-C16:0, periplasm) | ATP [cytosol] + H2O [cytosol] + 1,2-dihexadecanoyl-sn-glycerol 3-phosphate [cytosol] => ADP [cytosol] + H+ [cytosol] + Phosphate [cytosol] + 1,2-dihexadecanoyl-sn-glycerol 3-phosphate [periplasm] | several | - | WP_078715674.1 | -
PA161abcpp: Phosphatidate transport via ABC system (n-C16:1, periplasm) | ATP [cytosol] + H2O [cytosol] + 1,2-dihexadec-9-enoyl-sn-glycerol 3-phosphate [cytosol] => ADP [cytosol] + H+ [cytosol] + Phosphate [cytosol] + 1,2-dihexadec-9-enoyl-sn-glycerol 3-phosphate [periplasm] | several | - | WP_078715674.1 | -
PA180abcpp: Phosphatidate transport via ABC system (n-C18:0, periplasm) | ATP [cytosol] + H2O [cytosol] + 1,2-dioctadecanoyl-sn-glycerol 3-phosphate [cytosol] => ADP [cytosol] + H+ [cytosol] + Phosphate [cytosol] + 1,2-dioctadecanoyl-sn-glycerol 3-phosphate [periplasm] | several | - | WP_078715674.1 | -
PA181abcpp: Phosphatidate transport via ABC system (n-C18:1, periplasm) | ATP [cytosol] + H2O [cytosol] + 1,2-dioctadec-11-enoyl-sn-glycerol 3-phosphate [cytosol] => ADP [cytosol] + H+ [cytosol] + Phosphate [cytosol] + 1,2-dioctadec-11-enoyl-sn-glycerol 3-phosphate [periplasm] | several | - | WP_078715674.1 | -
PE120abcpp: Phosphatidylethanolamine transport via ABC system (n-C12:0, periplasm) | ATP [cytosol] + H2O [cytosol] + Phosphatidylethanolamine (didodecanoyl, n-C12:0) [cytosol] => ADP [cytosol] + H+ [cytosol] + Phosphate [cytosol] + Phosphatidylethanolamine (didodecanoyl, n-C12:0) [periplasm] | several | - | WP_078715674.1 | -
PE140abcpp: Phosphatidylethanolamine transport via ABC system (n-C14:0, periplasm) | ATP [cytosol] + H2O [cytosol] + Phosphatidylethanolamine (ditetradecanoyl, n-C14:0) [cytosol] => ADP [cytosol] + H+ [cytosol] + Phosphate [cytosol] + Phosphatidylethanolamine (ditetradecanoyl, n-C14:0) [periplasm] | several | - | WP_078715674.1 | -
PE141abcpp: Phosphatidylethanolamine transport via ABC system (n-C14:1, periplasm) | ATP [cytosol] + H2O [cytosol] + Phosphatidylethanolamine (ditetradec-7-enoyl, n-C14:1) [cytosol] => ADP [cytosol] + H+ [cytosol] + Phosphate [cytosol] + Phosphatidylethanolamine (ditetradec-7-enoyl, n-C14:1) [periplasm] | several | - | WP_078715674.1 | -
PE160abcpp: Phosphatidylethanolamine transport via ABC system (n-C16:0, periplasm) | ATP [cytosol] + H2O [cytosol] + Phosphatidylethanolamine (dihexadecanoyl, n-C16:0) [cytosol] => ADP [cytosol] + H+ [cytosol] + Phosphate [cytosol] + Phosphatidylethanolamine (dihexadecanoyl, n-C16:0) [periplasm] | several | - | WP_078715674.1 | -
PE161abcpp: Phosphatidylethanolamine transport via ABC system (n-C16:1, periplasm) | ATP [cytosol] + H2O [cytosol] + Phosphatidylethanolamine (dihexadec-9enoyl, n-C16:1) [cytosol] => ADP [cytosol] + H+ [cytosol] + Phosphate [cytosol] + Phosphatidylethanolamine (dihexadec-9enoyl, n-C16:1) [periplasm] | several | - | WP_078715674.1 | -
PE180abcpp: Phosphatidylethanolamine transport via ABC system (n-C18:0, periplasm) | ATP [cytosol] + H2O [cytosol] + Phosphatidylethanolamine (dioctadecanoyl, n-C18:0) [cytosol] => ADP [cytosol] + H+ [cytosol] + Phosphate [cytosol] + Phosphatidylethanolamine (dioctadecanoyl, n-C18:0) [periplasm] | several | - | WP_078715674.1 | -
PE181abcpp: Phosphatidylethanolamine transport via ABC system (n-C18:1, periplasm) | ATP [cytosol] + H2O [cytosol] + Phosphatidylethanolamine (dioctadec-11-enoyl, n-C18:1) [cytosol] => ADP [cytosol] + H+ [cytosol] + Phosphate [cytosol] + Phosphatidylethanolamine (dioctadec-11-enoyl, n-C18:1) [periplasm] | several | - | WP_078715674.1 | -
PG120abcpp: Phosphatidylglycerol transport via ABC system (n-C12:0, periplasm) | ATP [cytosol] + H2O [cytosol] + Phosphatidylglycerol (didodecanoyl, n-C12:0) [cytosol] => ADP [cytosol] + H+ [cytosol] + Phosphate [cytosol] + Phosphatidylglycerol (didodecanoyl, n-C12:0) [periplasm] | several | - | WP_078715674.1 | -
PG140abcpp: Phosphatidylglycerol transport via ABC system (n-C14:0, periplasm) | ATP [cytosol] + H2O [cytosol] + Phosphatidylglycerol (ditetradecanoyl, n-C14:0) [cytosol] => ADP [cytosol] + H+ [cytosol] + Phosphate [cytosol] + Phosphatidylglycerol (ditetradecanoyl, n-C14:0) [periplasm] | several | - | WP_078715674.1 | -
PG141abcpp: Phosphatidylglycerol transport via ABC system (n-C14:1, periplasm) | ATP [cytosol] + H2O [cytosol] + Phosphatidylglycerol (ditetradec-7-enoyl, n-C14:1) [cytosol] => ADP [cytosol] + H+ [cytosol] + Phosphate [cytosol] + Phosphatidylglycerol (ditetradec-7-enoyl, n-C14:1) [periplasm] | several | - | WP_078715674.1 | -
PG160abcpp: Phosphatidylglycerol transport via ABC system (n-C16:0, periplasm) | ATP [cytosol] + H2O [cytosol] + Phosphatidylglycerol (dihexadecanoyl, n-C16:0) [cytosol] => ADP [cytosol] + H+ [cytosol] + Phosphate [cytosol] + Phosphatidylglycerol (dihexadecanoyl, n-C16:0) [periplasm] | several | - | WP_078715674.1 | -
PG161abcpp: Phosphatidylglycerol transport via ABC system (n-C16:1, periplasm) | ATP [cytosol] + H2O [cytosol] + Phosphatidylglycerol (dihexadec-9-enoyl, n-C16:1) [cytosol] => ADP [cytosol] + H+ [cytosol] + Phosphate [cytosol] + Phosphatidylglycerol (dihexadec-9-enoyl, n-C16:1) [periplasm] | several | - | WP_078715674.1 | -
PG180abcpp: Phosphatidylglycerol transport via ABC system (n-C18:0, periplasm) | ATP [cytosol] + H2O [cytosol] + Phosphatidylglycerol (dioctadecanoyl, n-C18:0) [cytosol] => ADP [cytosol] + H+ [cytosol] + Phosphate [cytosol] + Phosphatidylglycerol (dioctadecanoyl, n-C18:0) [periplasm] | several | - | WP_078715674.1 | -
PG181abcpp: Phosphatidylglycerol transport via ABC system (n-C18:1, periplasm) | ATP [cytosol] + H2O [cytosol] + Phosphatidylglycerol (dioctadec-11-enoyl, n-C18:1) [cytosol] => ADP [cytosol] + H+ [cytosol] + Phosphate [cytosol] + Phosphatidylglycerol (dioctadec-11-enoyl, n-C18:1) [periplasm] | several | - | WP_078715674.1 | -
PGP120abcpp: Phosphatidylglycerophosphate transport via ABC system (n-C12:0, periplasm) | ATP [cytosol] + H2O [cytosol] + Phosphatidylglycerophosphate (didodecanoyl, n-C12:0) [cytosol] => ADP [cytosol] + H+ [cytosol] + Phosphate [cytosol] + Phosphatidylglycerophosphate (didodecanoyl, n-C12:0) [periplasm] | several | - | WP_078715674.1 | -
PGP140abcpp: Phosphatidylglycerophosphate transport via ABC system (n-C14:0, periplasm) | ATP [cytosol] + H2O [cytosol] + Phosphatidylglycerophosphate (ditetradecanoyl, n-C14:0) [cytosol] => ADP [cytosol] + H+ [cytosol] + Phosphate [cytosol] + Phosphatidylglycerophosphate (ditetradecanoyl, n-C14:0) [periplasm] | several | - | WP_078715674.1 | -
PGP141abcpp: Phosphatidylglycerophosphate transport via ABC system (n-C14:1, periplasm) | ATP [cytosol] + H2O [cytosol] + Phosphatidylglycerophosphate (ditetradec-7-enoyl, n-C14:1) [cytosol] => ADP [cytosol] + H+ [cytosol] + Phosphate [cytosol] + Phosphatidylglycerophosphate (ditetradec-7-enoyl, n-C14:1) [periplasm] | several | - | WP_078715674.1 | -
PGP160abcpp: Phosphatidylglycerophosphate transport via ABC system (n-C16:0, periplasm) | ATP [cytosol] + H2O [cytosol] + Phosphatidylglycerophosphate (dihexadecanoyl, n-C16:0) [cytosol] => ADP [cytosol] + H+ [cytosol] + Phosphate [cytosol] + Phosphatidylglycerophosphate (dihexadecanoyl, n-C16:0) [periplasm] | several | - | WP_078715674.1 | -
PGP161abcpp: Phosphatidylglycerophosphate transport via ABC system (n-C16:1, periplasm) | ATP [cytosol] + H2O [cytosol] + Phosphatidylglycerophosphate (dihexadec-9-enoyl, n-C16:1) [cytosol] => ADP [cytosol] + H+ [cytosol] + Phosphate [cytosol] + Phosphatidylglycerophosphate (dihexadec-9-enoyl, n-C16:1) [periplasm] | several | - | WP_078715674.1 | -
PGP180abcpp: Phosphatidylglycerophosphate transport via ABC system (n-C18:0, periplasm) | ATP [cytosol] + H2O [cytosol] + Phosphatidylglycerophosphate (dioctadecanoyl, n-C18:0) [cytosol] => ADP [cytosol] + H+ [cytosol] + Phosphate [cytosol] + Phosphatidylglycerophosphate (dioctadecanoyl, n-C18:0) [periplasm] | several | - | WP_078715674.1 | -
PGP181abcpp: Phosphatidylglycerophosphate transport via ABC system (n-C18:1, periplasm) | ATP [cytosol] + H2O [cytosol] + Phosphatidylglycerophosphate (dioctadec-11-enoyl, n-C18:1) [cytosol] => ADP [cytosol] + H+ [cytosol] + Phosphate [cytosol] + Phosphatidylglycerophosphate (dioctadec-11-enoyl, n-C18:1) [periplasm] | several | - | WP_078715674.1 | -
PNTOt4pp: Pantothenate sodium symporter (periplasm) | Sodium [periplasm] + (R)-Pantothenate [periplasm] => Sodium [cytosol] + (R)-Pantothenate [cytosol] | several | - | WP_078715722.1 | -
PPAt2pp: H+/Propionate symporter (periplasm) | H+ [periplasm] + Propionate (n-C3:0) [periplasm] => H+ [cytosol] + Propionate (n-C3:0) [cytosol] | several | - | WP_078717311.1 | -
PPAt4pp: Na+/Propionate symporter (periplasm) | Sodium [periplasm] + Propionate (n-C3:0) [periplasm] => Sodium [cytosol] + Propionate (n-C3:0) [cytosol] | several | - | WP_078717311.1 | -
PROt2rpp: L-proline reversible transport via proton symport (periplasm) | H+ [periplasm] + L-Proline [periplasm] <=> H+ [cytosol] + L-Proline [cytosol] | several | - | WP_078716023.1 | -
PTRCabcpp: Putrescine transport via ABC system (periplasm) | ATP [cytosol] + H2O [cytosol] + Putrescine [periplasm] => ADP [cytosol] + H+ [cytosol] + Phosphate [cytosol] + Putrescine [cytosol] | several | 3.6.3.31 | WP_078716209.1 or (WP_078716943.1 and WP_078716944.1 and WP_078716945.1 and WP_078717009.1) | -
PTRCORNt7pp: Putrescine/ornithine antiporter (periplasm) | Ornithine [cytosol] + Putrescine [periplasm] <=> Putrescine [cytosol] + Ornithine [periplasm] | several | - | - | -
PYRt2rpp: Pyruvate reversible transport via proton symport (periplasm) | H+ [periplasm] + Pyruvate [periplasm] <=> H+ [cytosol] + Pyruvate [cytosol] | several | - | WP_078717311.1 | -
PYRt4pp: Pyruvate transport via sodium symport | Sodium [periplasm] + Pyruvate [periplasm] => Sodium [cytosol] + Pyruvate [cytosol] | several | - | WP_078717311.1 | -
TARTRt7pp: Tartrate/succinate antiporter (periplasm) | Succinate [cytosol] + L-tartrate [periplasm] <=> L-tartrate [cytosol] + Succinate [periplasm] | several | - | WP_078715739.1 | -
TOLtpp: Toluene transport via diffusion | Toluene [periplasm] <=> Toluene [cytosol] | several | - | - | -
VALabcpp: L-valine transport via ABC system (periplasm) | ATP [cytosol] + H2O [cytosol] + L-Valine [periplasm] => ADP [cytosol] + H+ [cytosol] + Phosphate [cytosol] + L-Valine [cytosol] | several | - | (WP_078715619.1 and WP_078715620.1 and WP_078716015.1 and WP_078716016.1 and WP_078716017.1) or (WP_078715619.1 and WP_078715620.1 and WP_078716015.1 and WP_078716017.1 and WP_078716397.1) | -
XANt2pp: Xanthine transport in via proton symport (periplasm) | H+ [periplasm] + Xanthine [periplasm] => H+ [cytosol] + Xanthine [cytosol] | several | - | WP_078717211.1 | -
XANtpp: Xanthine reversible transport (periplasm) | Xanthine [periplasm] <=> Xanthine [cytosol] | several | - | - | -
ARGabcpp: L-arginine transport via ABC system (periplasm) | ATP [cytosol] + H2O [cytosol] + L-Arginine [periplasm] => ADP [cytosol] + L-Arginine [cytosol] + H+ [cytosol] + Phosphate [cytosol] | several | 3.6.3.21 | WP_078716120.1 and WP_078717974.1 | -
ARGt3pp: L-arginine transport out via proton antiport (cytoplasm to periplasm) | L-Arginine [cytosol] + H+ [periplasm] => H+ [cytosol] + L-Arginine [periplasm] | several | - | WP_078717283.1 | -
CRNDt2rpp: D-carnitine outward transport (H+ antiport) | D-Carnitine [periplasm] + H+ [periplasm] <=> D-Carnitine [cytosol] + H+ [cytosol] | several | - | WP_078716023.1 | -
CRNt8pp: L-carnitine/D-carnitine antiporter (periplasm) | D-Carnitine [cytosol] + L-Carnitine [periplasm] => L-Carnitine [cytosol] + D-Carnitine [periplasm] | several | - | - | -
CYSabcpp: L-cysteine uptake via ABC system (periplasm) | ATP [cytosol] + H2O [cytosol] + L-Cysteine [periplasm] => ADP [cytosol] + L-Cysteine [cytosol] + H+ [cytosol] + Phosphate [cytosol] | several | 3.6.3.21 | WP_078717973.1 and WP_078717974.1 and WP_078717975.1 | -
CYStpp: L-cysteine export via facilitated transport | L-Cysteine [cytosol] => L-Cysteine [periplasm] | several | - | WP_078716445.1 or WP_078718446.1 | -
INDOLEt2pp: Indole transport via proton symport, irreversible (periplasm) | H+ [cytosol] + Indole [cytosol] => H+ [periplasm] + Indole [periplasm] | several | - | WP_078716031.1 or (WP_078715805.1 and WP_078716031.1) or (WP_078715805.1 and WP_078718335.1) or (WP_078715805.1 and WP_078716031.1 and WP_078716852.1) | -
INDOLEt2rpp: Indole transport via proton symport, reversible (periplasm) | H+ [periplasm] + Indole [periplasm] <=> H+ [cytosol] + Indole [cytosol] | several | - | - | -
LYSabcpp: L-lysine transport via ABC system (periplasm) | ATP [cytosol] + H2O [cytosol] + L-Lysine [periplasm] => ADP [cytosol] + H+ [cytosol] + L-Lysine [cytosol] + Phosphate [cytosol] | several | 3.6.3.21 | WP_078716120.1 and WP_078717974.1 | -
LYSt3pp: L-lysine transport out via proton antiport (cytoplasm to periplasm) | L-Lysine [cytosol] + H+ [periplasm] => H+ [cytosol] + L-Lysine [periplasm] | several | - | WP_078717283.1 or WP_078718344.1 | -
SPMDabcpp: Spermidine transport via ABC system (periplasm) | ATP [cytosol] + H2O [cytosol] + Spermidine [periplasm] => ADP [cytosol] + H+ [cytosol] + Phosphate [cytosol] + Spermidine [cytosol] | several | 3.6.3.31 | WP_078716943.1 and WP_078716944.1 and WP_078716945.1 and WP_078717009.1 | -
SPMDt3pp: Spermidine transport out via proton antiport (periplasm) | Spermidine [cytosol] + H+ [periplasm] => H+ [cytosol] + Spermidine [periplasm] | several | - | WP_078717865.1 | -
THRabcpp: L-threonine transport via ABC system (periplasm) | ATP [cytosol] + H2O [cytosol] + L-Threonine [periplasm] => ADP [cytosol] + H+ [cytosol] + Phosphate [cytosol] + L-Threonine [cytosol] | several | - | (WP_078715619.1 and WP_078715620.1 and WP_078716015.1 and WP_078716016.1 and WP_078716017.1) or (WP_078715619.1 and WP_078715620.1 and WP_078716015.1 and WP_078716017.1 and WP_078716397.1) | -
THRt2pp: L-threonine efflux transport via proton antiport (periplasm) | L-Threonine [cytosol] + H+ [periplasm] => H+ [cytosol] + L-Threonine [periplasm] | several | - | WP_078718415.1 | -